Pyridoxal phosphate biosynthesis in Janibacter indicus YFY001

Genome GCF_001889125.1 (Actinomycetota); 6 of 8 orthologous groups present.

- PdxB, 4-phosphoerythronate dehydrogenase (COG1052; EC 1.1.1.290): ASJ30_RS13110 (WP_072625481.1, 330 aa)
- dxs, Deoxyxylulose-5-phosphate synthase (COG1154; EC 2.2.1.7): ASJ30_RS06925 (WP_072624457.1, 620 aa)
- pdxK, Pyridoxal/pyridoxine/pyridoxamine kinase (COG2240; EC 2.7.1.35): ASJ30_RS05580 (WP_072624227.1, 284 aa)
- pdxH, Pyridoxine/pyridoxamine 5'-phosphate oxidase (COG0259; EC 1.4.3.5): ASJ30_RS02020 (WP_072623626.1, 234 aa)
- SNZ1, Pyridoxal 5'-phosphate synthase subunit PdxS (COG0214; EC 4.3.3.6): ASJ30_RS07310 (WP_072626186.1, 299 aa)
- SNZ2, Pyridoxal 5'-phosphate synthase subunit PdxT (glutamine amidotransferase) (COG0311; EC 4.3.3.6): ASJ30_RS07315 (WP_072624518.1, 200 aa)
Not found in this genome: pdxA (COG1995), pdxJ (COG0854)
